Transport in Proteocatella sphenisci DSM 23131
Subsystem of EMBL GEMs Proteocatella sphenisci DSM 23131, a genome-scale metabolic model of Proteocatella sphenisci DSM 23131. It holds 63 reactions and 72 genes.
The model file names no subsystems; reactions are grouped by the subsystem or pathway that their identifiers have in BiGG, VMH, KEGG or MetaCyc, so a group may be only a fragment of its pathway.

1. 3  AMP transport inout via proton symport (3AMPt6)
   3'-AMP [extracellular space] + H+ [extracellular space] <-> H+ [cytosol] + 3'-AMP [cytosol]

2. 3  CMP transport in via proton symport (3CMPt6)
   3'-cmp [extracellular space] + H+ [extracellular space] <-> H+ [cytosol] + 3'-cmp [cytosol]

3. Guanosine 3  phsophate transport inout via proton symport (3GMPt6)
   3'-GMP [extracellular space] + H+ [extracellular space] <-> H+ [cytosol] + 3'-GMP [cytosol]

4. 3  UMP transport in via proton symport (3UMPt6)
   3'-UMP [extracellular space] + H+ [extracellular space] <-> H+ [cytosol] + 3'-UMP [cytosol]

5. L arabinitol transport via passive diffusion (ABTt_1)
   L Arabinitol [extracellular space] <-> L Arabinitol [cytosol]

6. 4 aminobenzoate extracellular to cytosol (ABZtex)
   4-Aminobenzoate [extracellular space] <-> 4-Aminobenzoate [cytosol]

7. L-arabinose transport via proton symport (ARBt2r)
   L-Arabinose [extracellular space] + H+ [extracellular space] <-> L-Arabinose [cytosol] + H+ [cytosol]
   Genes: WP_051188504.1

8. Calcium efflux  via ABC system (CA2abc1), EC 3.6.3, 3.6.3.8
   ATP [cytosol] + Calcium [cytosol] + H2O [cytosol] -> ADP [cytosol] + H+ [cytosol] + Phosphate [cytosol] + Calcium [extracellular space]
   Genes: WP_084502857.1

9. Cadmium transport out via ABC system (CD2abc1), EC 3.6.3.46
   ATP [cytosol] + Cadmium [cytosol] + H2O [cytosol] -> ADP [cytosol] + H+ [cytosol] + Phosphate [cytosol] + Cadmium [extracellular space]
   Genes: WP_036931461.1

10. Cadminum transport out via antiport (CD2t4)
   Cadmium [cytosol] + H+ [extracellular space] + Potassium [extracellular space] -> H+ [cytosol] + Potassium [cytosol] + Cadmium [extracellular space]
   Genes: WP_028828630.1

11. Choline transport via ABC system (CHLabc)
   ATP [cytosol] + H2O [cytosol] + Choline [extracellular space] -> ADP [cytosol] + Choline [cytosol] + H+ [cytosol] + Phosphate [cytosol]
   Genes: WP_028828553.1 and WP_028830235.1

12. Citrulline reversible transport via proton symport (CITRt2r)
   H+ [extracellular space] + L-Citrulline [extracellular space] <-> L-Citrulline [cytosol] + H+ [cytosol]

13. Cobalt transport via ABC system (COabc)
   ATP [cytosol] + H2O [cytosol] + Co2+ [extracellular space] -> ADP [cytosol] + Co2+ [cytosol] + H+ [cytosol] + Phosphate [cytosol]
   Genes: WP_028828901.1 and WP_028828902.1 and WP_028828903.1

14. COAt
   CoA [extracellular space] <-> CoA [cytosol]

15. Cytosine transport in via proton symport (CSNt2)
   Cytosine [extracellular space] + H+ [extracellular space] -> Cytosine [cytosol] + H+ [cytosol]
   Genes: WP_028829282.1

16. Copper export via ATPase (Cut1), EC 3.6.3.4
   ATP [cytosol] + Cu2+ [cytosol] + H2O [cytosol] -> ADP [cytosol] + H+ [cytosol] + Phosphate [cytosol] + Cu2+ [extracellular space]
   Genes: WP_051188587.1

17. D-alanine transport via proton symport (DALAt2r)
   D-Alanine [extracellular space] + H+ [extracellular space] <-> D-Alanine [cytosol] + H+ [cytosol]
   Genes: WP_028828988.1 or WP_028829350.1 or WP_028829727.1

18. Dodecanoate transport via proton symport (DDCAt2pp)
   Dodecanoate (n-C12:0) [periplasm] + H+ [periplasm] -> Dodecanoate (n-C12:0) [cytosol] + H+ [cytosol]

19. Dihydroxyacetone transport via facilitated diffusion (DHAt)
   Dihydroxyacetone [extracellular space] <-> Dihydroxyacetone [cytosol]

20. Dipeptide transport via ABC system  cgly (DIPEPabc15)
   ATP [cytosol] + H2O [cytosol] + Cys-Gly [extracellular space] -> ADP [cytosol] + Cys-Gly [cytosol] + H+ [cytosol] + Phosphate [cytosol]
   Genes: WP_028830299.1 and WP_028830300.1 and WP_028830301.1 and WP_051188503.1

21. D-serine transport via proton symport (DSERt2)
   H+ [extracellular space] + D-Serine [extracellular space] <-> H+ [cytosol] + D-Serine [cytosol]
   Genes: WP_028828988.1

22. Iron (II) transport via ABC system (FE2abc)
   ATP [cytosol] + H2O [cytosol] + Fe2+ [extracellular space] -> ADP [cytosol] + Fe2+ [cytosol] + H+ [cytosol] + Phosphate [cytosol]
   Genes: WP_028828393.1 or WP_028828853.1 or (WP_028828455.1 and WP_028828456.1) or (WP_028828853.1 and WP_028828854.1)

23. Folate transport via proton simport (FOLt)
   H+ [extracellular space] + Folate [extracellular space] <-> H+ [cytosol] + Folate [cytosol]

24. D-fructose transport via PEP:Pyr PTS (FRUpts)
   Phosphoenolpyruvate [cytosol] + D-Fructose [extracellular space] -> D-Fructose 1-phosphate [cytosol] + Pyruvate [cytosol]
   Genes: WP_028829970.1 or (WP_028829035.1 and WP_028829720.1 and WP_028829970.1)

25. D-galactose transport via ABC system (GALabc), EC 3.6.3.17
   ATP [cytosol] + H2O [cytosol] + D-Galactose [extracellular space] -> ADP [cytosol] + D-Galactose [cytosol] + H+ [cytosol] + Phosphate [cytosol]
   Genes: WP_028829524.1 or (WP_028829523.1 and WP_028829524.1 and WP_051188542.1)

26. Galactitol transport via PEP:Pyr PTS (GALTpts)
   Phosphoenolpyruvate [cytosol] + Galactitol [extracellular space] -> Galactitol 1-phosphate [cytosol] + Pyruvate [cytosol]

27. D gluconate transport via proton symport (GLCNt2ir)
   H+ [extracellular space] + D Gluconate [extracellular space] -> H+ [cytosol] + D Gluconate [cytosol]
   Genes: WP_028829628.1

28. D-gluconate transport via proton symport, reversible (GLCNt2r)
   D-Gluconate [extracellular space] + H+ [extracellular space] <-> D-Gluconate [cytosol] + H+ [cytosol]
   Genes: WP_028829628.1

29. D-glucuronate transport via proton symport, reversible (GLCURt2r)
   D-Glucuronate [extracellular space] + H+ [extracellular space] <-> D-Glucuronate [cytosol] + H+ [cytosol]

30. L-glutamate transport via ABC system (GLUabc), EC 3.6.3.21
   ATP [cytosol] + H2O [cytosol] + L-Glutamate [extracellular space] -> ADP [cytosol] + L-Glutamate [cytosol] + H+ [cytosol] + Phosphate [cytosol]
   Genes: WP_028829732.1 and WP_028829733.1

31. Na+/glutamate symport (GLUt4)
   L-Glutamate [extracellular space] + Sodium [extracellular space] -> L-Glutamate [cytosol] + Sodium [cytosol]
   Genes: WP_028830054.1

32. Glycine betaine transport via ABC system (GLYBabc)
   ATP [cytosol] + H2O [cytosol] + Glycine betaine [extracellular space] -> ADP [cytosol] + Glycine betaine [cytosol] + H+ [cytosol] + Phosphate [cytosol]
   Genes: WP_028828553.1 and WP_028830235.1

33. Glycine betaine transport via proton symport, reversible (GLYBt2r)
   Glycine betaine [extracellular space] + H+ [extracellular space] <-> Glycine betaine [cytosol] + H+ [cytosol]
   Genes: WP_036931595.1

34. L histidine reversible transport via proton symport (HISt2r)
   H+ [extracellular space] + L-Histidine [extracellular space] <-> H+ [cytosol] + L-Histidine [cytosol]

35. Indoleacetaldehyde transport  extracellular (ID3ACALDt)
   Indole 3 acetaldehyde [cytosol] <-> Indole 3 acetaldehyde [extracellular space]

36. L isoleucine reversible transport via proton symport (ILEt2r)
   H+ [extracellular space] + L-Isoleucine [extracellular space] <-> H+ [cytosol] + L-Isoleucine [cytosol]
   Genes: WP_028829747.1

37. L leucine reversible transport via proton symport (LEUt2r)
   H+ [extracellular space] + L-Leucine [extracellular space] <-> H+ [cytosol] + L-Leucine [cytosol]
   Genes: WP_028829747.1

38. Malate HNa lactate antiporter (MALt10)
   L-Lactate [cytosol] + Sodium [cytosol] + 2 H+ [extracellular space] + L-Malate [extracellular space] -> 2 H+ [cytosol] + L-Malate [cytosol] + L-Lactate [extracellular space] + Sodium [extracellular space]
   Genes: WP_028829975.1

39. Maltotriose transport via ABC system (MALTTRabc), EC 3.6.3
   ATP [cytosol] + H2O [cytosol] + Maltotriose [extracellular space] -> ADP [cytosol] + H+ [cytosol] + Maltotriose [cytosol] + Phosphate [cytosol]

40. MAN1P transport inout via proton symport (MAN1Pt6)
   H+ [extracellular space] + D-Mannose 1-phosphate [extracellular space] <-> H+ [cytosol] + D-Mannose 1-phosphate [cytosol]

41. MAN6P transport inout via proton symport (MAN6Pt6)
   H+ [extracellular space] + D-Mannose 6-phosphate [extracellular space] <-> H+ [cytosol] + D-Mannose 6-phosphate [cytosol]

42. Magnesium transport via ABC system (MG2abc), EC 3.6.3.2
   ATP [cytosol] + H2O [cytosol] + Magnesium [extracellular space] -> ADP [cytosol] + H+ [cytosol] + Magnesium [cytosol] + Phosphate [cytosol]
   Genes: WP_028828342.1

43. Magnesium transport in/out via permease (no H+) (MGt5)
   Magnesium [extracellular space] -> Magnesium [cytosol]
   Genes: WP_028829363.1 or WP_051188562.1

44. Molybdate transport via ABC system (MOBDabc), EC 3.6.3.29
   ATP [cytosol] + H2O [cytosol] + Molybdate [extracellular space] -> ADP [cytosol] + H+ [cytosol] + Molybdate [cytosol] + Phosphate [cytosol]
   Genes: WP_028828755.1 and WP_028828756.1 and WP_051188414.1

45. Sodium proton antiporter (H:NA is 2) (NAt3_2)
   Sodium [cytosol] + 2 H+ [extracellular space] -> 2 H+ [cytosol] + Sodium [extracellular space]
   Genes: (WP_028828441.1 and WP_028829467.1) or (WP_028828582.1 and WP_028829467.1)

46. Nickel transport via ABC system (NIabc), EC 3.6.3.24
   ATP [cytosol] + H2O [cytosol] + Nickel [extracellular space] -> ADP [cytosol] + H+ [cytosol] + Nickel [cytosol] + Phosphate [cytosol]

47. Nitrite transport in via proton symport, reversible (NO2t2r)
   H+ [extracellular space] + Nitrite [extracellular space] <-> H+ [cytosol] + Nitrite [cytosol]
   Genes: WP_028829574.1

48. Octadecenoate transport via proton symport (OCDCEAt2pp)
   H+ [periplasm] + Octadecenoate (n-C18:1) [periplasm] -> H+ [cytosol] + Octadecenoate (n-C18:1) [cytosol]

49. Phosphate transport via ABC system (PIabc), EC 3.6.3.27
   ATP [cytosol] + H2O [cytosol] + Phosphate [extracellular space] -> ADP [cytosol] + H+ [cytosol] + 2 Phosphate [cytosol]
   Genes: WP_028829807.1 or (WP_028829804.1 and WP_028829806.1 and WP_028829807.1 and WP_084502862.1)

50. Phosphate transport in/out via three Na+ symporter (PIt7)
   3 Sodium [extracellular space] + Phosphate [extracellular space] -> 3 Sodium [cytosol] + Phosphate [cytosol]
   Genes: WP_028829660.1

51. L-proline transport via ABC system (PROabc)
   ATP [cytosol] + H2O [cytosol] + L-Proline [extracellular space] -> ADP [cytosol] + H+ [cytosol] + Phosphate [cytosol] + L-Proline [cytosol]
   Genes: WP_028828553.1 and WP_028830235.1

52. Raffinose transport in via proton symport (RAFFINt2)
   H+ [extracellular space] + Raffinose [extracellular space] -> H+ [cytosol] + Raffinose [cytosol]

53. Riboflavin transport in via proton symport (RIBFLVt2)
   H+ [extracellular space] + Riboflavin [extracellular space] -> H+ [cytosol] + Riboflavin [cytosol]
   Genes: WP_028829680.1

54. Ferredoxin:NAD oxidoreductase ( 2 protons traslocation) (RNF)
   3 H+ [cytosol] + NAD+ [cytosol] + Ferredoxin (reduced form 4:2) [cytosol] -> NADH [cytosol] + 2 H+ [extracellular space] + Ferredoxin (oxidized form 4:2) [cytosol]
   Genes: WP_028828358.1 and WP_028828359.1 and WP_028828360.1 and WP_028828361.1 and WP_028828362.1 and WP_036931281.1

55. Sulfate transport in via proton symport (SO4t2)
   H+ [extracellular space] + Sulfate [extracellular space] -> H+ [cytosol] + Sulfate [cytosol]
   Genes: WP_028829455.1 or WP_051188643.1

56. Taurine transport via ABC system (TAURabc), EC 3.6.3.36
   ATP [cytosol] + H2O [cytosol] + Taurine [extracellular space] -> ADP [cytosol] + H+ [cytosol] + Phosphate [cytosol] + Taurine [cytosol]
   Genes: (WP_028828515.1 and WP_028828516.1 and WP_028828517.1) or (WP_028828743.1 and WP_028828744.1 and WP_028828745.1)

57. Thymine transport inout via proton symport (THMt6)
   H+ [extracellular space] + Thymine [extracellular space] <-> H+ [cytosol] + Thymine [cytosol]

58. L tryptophan reversible transport via proton symport (TRPt2r)
   H+ [extracellular space] + L-Tryptophan [extracellular space] <-> H+ [cytosol] + L-Tryptophan [cytosol]
   Genes: WP_028829725.1

59. Uracil transport in via proton symport (URAt2)
   H+ [extracellular space] + Uracil [extracellular space] -> H+ [cytosol] + Uracil [cytosol]
   Genes: WP_028828617.1

60. L valine reversible transport via proton symport (VALt2r)
   H+ [extracellular space] + L-Valine [extracellular space] <-> H+ [cytosol] + L-Valine [cytosol]
   Genes: WP_028829747.1

61. Zinc transport out via antiport (ZN2t4)
   Zinc [cytosol] + H+ [extracellular space] + Potassium [extracellular space] -> H+ [cytosol] + Potassium [cytosol] + Zinc [extracellular space]
   Genes: WP_028828630.1

62. D-ribose transport via ABC system (RIBabc), EC 3.6.3.17
   ATP [cytosol] + H2O [cytosol] + D-Ribose [extracellular space] -> ADP [cytosol] + H+ [cytosol] + Phosphate [cytosol] + D-Ribose [cytosol]
   Genes: WP_028830254.1 and WP_028830255.1 and WP_028830256.1 and WP_028830257.1

63. D ribose transport out via ABC system (RIBabc1)
   ATP [cytosol] + H2O [cytosol] + D-Ribose [cytosol] -> ADP [cytosol] + H+ [cytosol] + Phosphate [cytosol] + D-Ribose [extracellular space]
   Genes: WP_028830254.1 and WP_028830255.1 and WP_028830256.1 and WP_028830257.1

Genes: WP_051188504.1, WP_084502857.1, WP_036931461.1, WP_028828630.1, WP_028828553.1, WP_028830235.1, WP_028828901.1, WP_028828902.1, WP_028828903.1, WP_028829282.1, WP_051188587.1, WP_028828988.1, WP_028829350.1, WP_028829727.1, WP_028830299.1, WP_028830300.1, WP_028830301.1, WP_051188503.1, WP_028828393.1, WP_028828853.1, WP_028828455.1, WP_028828456.1, WP_028828854.1, WP_028829970.1, WP_028829035.1, WP_028829720.1, WP_028829524.1, WP_028829523.1, WP_051188542.1, WP_028829628.1, WP_028829732.1, WP_028829733.1, WP_028830054.1, WP_036931595.1, WP_028829747.1, WP_028829975.1, WP_028828342.1, WP_028829363.1, WP_051188562.1, WP_028828755.1, WP_028828756.1, WP_051188414.1, WP_028828441.1, WP_028829467.1, WP_028828582.1, WP_028829574.1, WP_028829807.1, WP_028829804.1, WP_028829806.1, WP_084502862.1, WP_028829660.1, WP_028830254.1, WP_028830255.1, WP_028830256.1, WP_028830257.1, WP_028829680.1, WP_028828358.1, WP_028828359.1, WP_028828360.1, WP_028828361.1, WP_028828362.1, WP_036931281.1, WP_028829455.1, WP_051188643.1, WP_028828515.1, WP_028828516.1, WP_028828517.1, WP_028828743.1, WP_028828744.1, WP_028828745.1, WP_028829725.1, WP_028828617.1